One subsystem of EMBL GEMs Alkalibacillus haloalkaliphilus C5, a genome-scale metabolic model of Alkalibacillus haloalkaliphilus C5: 17 reactions and 19 genes.
The model file names no subsystems; reactions are grouped by the subsystem or pathway that their identifiers have in BiGG, VMH, KEGG or MetaCyc, so a group may be only a fragment of its pathway.

- Ethanol + NADP+ <-> Acetaldehyde + H+ + NADPH in the cytosol. Alcohol dehydrogenase (ethanol, NADP) (EC 1.1.1.1, 1.1.1.184, 1.1.1.2), encoded by WP_017185755.1 or WP_017187032.1.
- D-Glycerate 2-phosphate <-> H2O + Phosphoenolpyruvate in the cytosol. Enolase (EC 4.2.1.11), encoded by WP_017185535.1.
- Beta D glucose 6 phosphate <-> D-Fructose 6-phosphate in the cytosol. Glucose 6 phosphate isomerase (EC 5.3.1.9), no gene assigned.
- ATP + D-Fructose 6-phosphate -> ADP + D-Fructose 1,6-bisphosphate + H+ in the cytosol. Phosphofructokinase (EC 2.7.1.11), encoded by WP_017186296.1.
- D-Fructose 1,6-bisphosphate <-> Dihydroxyacetone phosphate + Glyceraldehyde 3-phosphate in the cytosol. Fructose-bisphosphate aldolase (EC 4.1.2.13), encoded by WP_017186197.1.
- Dihydroxyacetone phosphate <-> Glyceraldehyde 3-phosphate in the cytosol. Triose-phosphate isomerase (EC 5.3.1.1), encoded by WP_017185533.1.
- Glyceraldehyde 3-phosphate + NAD+ + Phosphate <-> 3-Phospho-D-glyceroyl phosphate + H+ + NADH in the cytosol. Glyceraldehyde-3-phosphate dehydrogenase (EC 1.2.1.59), encoded by WP_017185531.1.
- 3-Phospho-D-glyceroyl phosphate + H+ + NADPH -> Glyceraldehyde 3-phosphate + NADP+ + Phosphate in the cytosol. Glyceraldehyde-3-phosphate dehydrogenase (NAD(P)+) (phosphorylating) (EC 1.2.1.59), encoded by WP_017187429.1.
- D-Fructose 1,6-bisphosphate + H2O -> D-Fructose 6-phosphate + Phosphate in the cytosol. Fructose-bisphosphatase (EC 3.1.3.11), encoded by WP_017186213.1.
- D-Glucose 6-phosphate <-> D-Fructose 6-phosphate in the cytosol. Glucose-6-phosphate isomerase (EC 5.3.1.9), no gene assigned.
- NAD+ + Dihydrolipolprotein -> H+ + NADH + Lipoylprotein in the cytosol. Glycine-cleavage complex (EC 1.8.1.4), encoded by WP_017187093.1.
- ATP + D-Glucose -> ADP + D-Glucose 6-phosphate + H+ in the cytosol. Hexokinase (D-glucose:ATP) (EC 2.7.1.2), encoded by WP_017185037.1.
- CoA + NAD+ + Pyruvate -> Acetyl-CoA + CO2 + NADH in the cytosol. Pyruvate dehydrogenase (EC 2.3.1.12), encoded by (WP_017187093.1 and WP_017187094.1 and WP_017187095.1) or (WP_017187093.1 and WP_017187094.1 and WP_017187095.1 and WP_050980523.1).
- D-Glycerate 2-phosphate <-> 3-Phospho-D-glycerate in the cytosol. Phosphoglycerate mutase (EC 5.4.2.12), encoded by WP_017185534.1 or WP_017186108.1 or WP_017186845.1.
- Glycogen + Phosphate -> D-Glucose 1-phosphate in the cytosol. Glycogen phosphorylase, no gene assigned.
- ATP + D-Glucose 1-phosphate + H+ -> ADPglucose + Diphosphate in the cytosol. Glucose-1-phosphate adenylyltransferase (EC 2.7.7.27), encoded by WP_017185337.1.
- ADPglucose -> ADP + Glycogen + H+ in the cytosol. Glycogen synthase (ADPGlc) (EC 2.4.1.21), encoded by WP_017186003.1.

Genes: WP_017185755.1, WP_017187032.1, WP_017185535.1, WP_017186197.1, WP_017186213.1, WP_017185531.1, WP_017187429.1, WP_017187093.1, WP_017186003.1, WP_017185337.1, WP_017185037.1, WP_017187094.1, WP_017187095.1, WP_050980523.1, WP_017186296.1, WP_017185534.1, WP_017186108.1, WP_017186845.1, WP_017185533.1

Subsystem: Glycolysis / Gluconeogenesis